1-deoxy-D-xylulose 5-phosphate biosynthesis in Mycolicibacterium austroafricanum

Class: Metabolic intermediate biosynthesis. Proteins placed by automatic annotation (unreviewed entries).

Sub-pathway: 1-deoxy-D-xylulose 5-phosphate from D-glyceraldehyde 3-phosphate and pyruvate
Step 1 of 1: 1-deoxy-D-xylulose-5-phosphate synthase (EC 2.2.1.7). Genes: dxs (AELLOGFF_03156, A0A5S9P5C9)
  D-glyceraldehyde 3-phosphate + pyruvate + H(+) = 1-deoxy-D-xylulose 5-phosphate + CO2 [RHEA:12605]
